One subsystem of AGORA2 Peptoniphilus grossensis 35 6 1, a genome-scale metabolic model of Peptoniphilus grossensis 35 6 1, version 2.01: 3 reactions and 3 genes.
Reactions are grouped by the subsystem they have in other AGORA2 strains.

reaction | equation | compartment | EC | gene rule | PMID
ATP synthase (four protons for one ATP) | ADP [cytoplasm] + 4 proton [extracellular] + hydrogenphosphate [cytoplasm] => ATP [cytoplasm] + Water [cytoplasm] + 3 proton [cytoplasm] | several | 3.6.3.14 | - | -
cytochrome oxidase bd (ubiquinol-8: 2 protons) | 2 proton [cytoplasm] + 0.5 O2 [cytoplasm] + Ubiquinol-8 [cytoplasm] => Water [cytoplasm] + 2 proton [extracellular] + Ubiquinone-8 [cytoplasm] | several | 1.10.3.14 | unknown genes and BIV18_RS01430 and BIV18_RS01435 | -
Nitrate reductase (Ubiquinol-8) | 2 proton [cytoplasm] + Nitrate [cytoplasm] + Ubiquinol-8 [cytoplasm] => Water [cytoplasm] + 2 proton [extracellular] + Nitrite [cytoplasm] + Ubiquinone-8 [cytoplasm] | several | 1.7.99.4 | unknown gene and BIV18_RS08550 and unknown genes | -

Genes: BIV18_RS01430, BIV18_RS01435, BIV18_RS08550

Subsystem: Respiration